Organism: Olea europaea
Source: MapMan bin assignment (PLAZA 5.0)

Component MAC5 (2):
Oeu045924.1, Oeu049810.1

Component Bud13 (1):
Oeu045705.2

Component Prp17 (3):
Oeu044822.1 Oeu003451.1 Oeu044823.1

Component SKIP/MAC6 (3):
Oeu011147.2, Oeu013765.3, Oeu042904.1

Component MAC7 (1):
Oeu003918.1

Component SYF1/MAC9 (1):
Oeu015223.1

Component CRN/MAC10 (3):
Oeu017334.1, Oeu046817.1, Oeu046818.1

Component SYF2 (2):
Oeu015515.5 Oeu032531.1

Component MOS2 (2):
Oeu048006.1, Oeu028098.1

Component Bud31 (3):
Oeu009903.1, Oeu018728.1, Oeu056905.1

MapMan bin: RNA processing > pre-mRNA splicing > spliceosome-associated non-snRNP MOS4-associated complex (MAC) > associated components
Identifier: 16.2.5.2
Parent bin: RNA processing > pre-mRNA splicing > spliceosome-associated non-snRNP MOS4-associated complex (MAC)
Child terms with annotated genes: RNA processing > pre-mRNA splicing > spliceosome-associated non-snRNP MOS4-associated complex (MAC) > associated components > component MAC5 (2); RNA processing > pre-mRNA splicing > spliceosome-associated non-snRNP MOS4-associated complex (MAC) > associated components > component Bud13 (1); RNA processing > pre-mRNA splicing > spliceosome-associated non-snRNP MOS4-associated complex (MAC) > associated components > component Prp17 (3); RNA processing > pre-mRNA splicing > spliceosome-associated non-snRNP MOS4-associated complex (MAC) > associated components > component SKIP/MAC6 (3); RNA processing > pre-mRNA splicing > spliceosome-associated non-snRNP MOS4-associated complex (MAC) > associated components > component MAC7 (1); RNA processing > pre-mRNA splicing > spliceosome-associated non-snRNP MOS4-associated complex (MAC) > associated components > component SYF1/MAC9 (1); RNA processing > pre-mRNA splicing > spliceosome-associated non-snRNP MOS4-associated complex (MAC) > associated components > component CRN/MAC10 (3); RNA processing > pre-mRNA splicing > spliceosome-associated non-snRNP MOS4-associated complex (MAC) > associated components > component SYF2 (2); RNA processing > pre-mRNA splicing > spliceosome-associated non-snRNP MOS4-associated complex (MAC) > associated components > component MOS2 (2); RNA processing > pre-mRNA splicing > spliceosome-associated non-snRNP MOS4-associated complex (MAC) > associated components > component Bud31 (3)
